Phytohormone action > auxin > perception and signal transduction > transcriptional repressor (IAA/AUX)
Triticum turgidum, MapMan bin assignment (PLAZA 5.0)

Identifier: 11.2.2.2
Parent bin: Phytohormone action > auxin > perception and signal transduction

Genes assigned to this bin (56):
TRITD6Av1G220090, TRITD5Av1G200060, TRITD5Bv1G024050, TRITD5Av1G027360, TRITD2Bv1G256180, TRITD6Bv1G220670, TRITD7Bv1G127930, TRITD7Bv1G010670, TRITD1Bv1G039170, TRITD6Av1G214910, TRITD2Av1G273290, TRITD5Bv1G194980, TRITD2Av1G287290, TRITD3Av1G179540, TRITD6Bv1G213350, TRITD1Bv1G061710, TRITD5Bv1G197020, TRITD5Av1G200090, TRITD3Av1G033610, TRITD1Av1G213510, TRITD1Bv1G210070, TRITD5Bv1G195070, TRITD6Av1G034450, TRITD1Bv1G188910, TRITD7Av1G200760,
TRITD4Av1G158780, TRITD3Bv1G160430, TRITD1Av1G057320, TRITD4Bv1G041750, TRITD5Av1G220010, TRITD1Av1G199120, TRITD7Av1G170400, TRITD3Bv1G070470, TRITD5Bv1G170320, TRITD1Av1G053230, TRITD7Bv1G010770, TRITD3Bv1G042230, TRITD5Av1G180380, TRITD1Bv1G065080, TRITD3Av1G041110, TRITD1Av1G029760, TRITD5Av1G027290, TRITD3Bv1G049340, TRITD3Av1G065060, TRITD5Av1G201930, TRITD7Bv1G137990, TRITD3Bv1G164350, TRITD4Av1G158770, TRITD3Av1G183030, TRITD2Bv1G236630,
TRITD5Bv1G023990, TRITD7Av1G176250, TRITD7Bv1G145580, TRITD5Bv1G217650, TRITD4Bv1G041740, TRITD7Av1G038350
